One subsystem of EMBL GEMs Nocardia speluncae NBRC 108251, a genome-scale metabolic model of Nocardia speluncae NBRC 108251: 36 reactions and 38 genes.
The model file names no subsystems; reactions are grouped by the subsystem or pathway that their identifiers have in BiGG, VMH, KEGG or MetaCyc, so a group may be only a fragment of its pathway.

1. Acetylornithine deacetylase, EC 3.5.1.16
   N2-Acetyl-L-ornithine + H2O → Acetate + Ornithine  (cytosol)
   Genes: WP_084470540.1 or WP_084471072.1

2. Ornithine carbamoyltransferase, EC 2.1.3.3
   Carbamoyl phosphate + Ornithine ⇌ L-Citrulline + H+ + Phosphate  (cytosol)
   Genes: WP_068038256.1

3. Argininosuccinate synthase, EC 6.3.4.5
   L-Aspartate + ATP + L-Citrulline → AMP + N(omega)-(L-Arginino)succinate + H+ + Diphosphate  (cytosol)
   Genes: WP_068038252.1

4. Argininosuccinate lyase, EC 4.3.2.1
   N(omega)-(L-Arginino)succinate ⇌ L-Arginine + Fumarate  (cytosol)
   Genes: WP_068038432.1

5. Arginine decarboxylase, EC 4.1.1.19
   L-Arginine + H+ → Agmatine + CO2  (cytosol)
   Genes: WP_068040584.1

6. Agmatinase, EC 3.5.3.11
   Agmatine + H2O → Putrescine + Urea  (cytosol)

7. Putrescine Transaminase, EC 2.6.1.82
   2-Oxoglutarate + Putrescine → 4-Aminobutanal + L-Glutamate  (cytosol)
   Genes: WP_068050014.1

8. Aminobutyraldehyde dehydrogenase, EC 1.2.1.3
   4-Aminobutanal + H2O + NAD+ → 4-Aminobutanoate + 2 H+ + NADH  (cytosol)
   Genes: WP_068049053.1 or WP_084471229.1

9. 4-aminobutyrate transaminase, EC 2.6.1.19
   4-Aminobutanoate + 2-Oxoglutarate → L-Glutamate + Succinic semialdehyde  (cytosol)
   Genes: WP_068041381.1 or WP_068044670.1 or WP_068050014.1

10. N-acetylglutamate synthase, EC 2.3.1.1
   Acetyl-CoA + L-Glutamate → N-Acetyl-L-glutamate + CoA + H+  (cytosol)
   Genes: WP_068038265.1 or WP_068050049.1

11. Acetylglutamate kinase, EC 2.7.2.8
   N-Acetyl-L-glutamate + ATP → N-Acetyl-L-glutamyl 5-phosphate + ADP  (cytosol)
   Genes: WP_068038262.1

12. N-acetyl-g-glutamyl-phosphate reductase, EC 1.2.1.38
   N-Acetyl-L-glutamate 5-semialdehyde + NADP+ + Phosphate ⇌ N-Acetyl-L-glutamyl 5-phosphate + H+ + NADPH  (cytosol)
   Genes: WP_068038435.1

13. Acetylornithine transaminase, EC 2.6.1.11
   N2-Acetyl-L-ornithine + 2-Oxoglutarate ⇌ N-Acetyl-L-glutamate 5-semialdehyde + L-Glutamate  (cytosol)
   Genes: WP_068038260.1

14. N-acetylornithine deacetylase
   N-Acetyl-L-glutamate 5-semialdehyde + H2O → Acetate + L-Glutamate 5-semialdehyde  (cytosol)
   Genes: WP_084470540.1 or WP_084471072.1

15. L-glutamate 5-semialdehyde dehydratase (spontaneous)
   L-Glutamate 5-semialdehyde → 1-Pyrroline-5-carboxylate + H+ + H2O  (cytosol)
   Genes: none (spontaneous)

16. 1-pyrroline-5-carboxylate dehydrogenase, EC 1.5.1.12
   1-Pyrroline-5-carboxylate + 2 H2O + NAD+ → L-Glutamate + H+ + NADH  (cytosol)
   Genes: WP_068036371.1 or WP_068043306.1

17. Glutamate 5-kinase, EC 2.7.2.11
   ATP + L-Glutamate → ADP + L-Glutamate 5-phosphate  (cytosol)
   Genes: WP_068046308.1

18. Glutamate-5-semialdehyde dehydrogenase, EC 1.2.1.41
   L-Glutamate 5-phosphate + H+ + NADPH → L-Glutamate 5-semialdehyde + NADP+ + Phosphate  (cytosol)
   Genes: WP_068046394.1

19. Glutamate 5 semialdehyde dehydrogenase, EC 1.2.1.41
   L-Glutamate 5-phosphate + H+ + NADH → L-Glutamate 5-semialdehyde + NAD+ + Phosphate  (cytosol)
   Genes: WP_068046394.1

20. Pyrroline-5-carboxylate reductase, EC 1.5.1.2
   1-Pyrroline-5-carboxylate + 2 H+ + NADPH → NADP+ + L-Proline  (cytosol)
   Genes: WP_068044402.1

21. Proline dehydrogenase, EC 1.5.99.8
   FAD + L-Proline → 1-Pyrroline-5-carboxylate + FADH2 + H+  (cytosol)
   Genes: WP_068036371.1 or WP_068043308.1

22. Pyrroline-5-carboxylate reductase(nadh), EC 1.5.99.8
   1-Pyrroline-5-carboxylate + 2 H+ + NADH → NAD+ + L-Proline  (cytosol)
   Genes: WP_068044402.1

23. Gamma-hydroxybutyrate dehydrogenase (NADH), EC 1.1.1.61
   H+ + NADH + Succinic semialdehyde ⇌ Gamma-hydroxybutyrate + NAD+  (cytosol)
   Genes: WP_084470892.1

24. Succinate-semialdehyde dehydrogenase (NAD), EC 1.2.1.24
   H2O + NAD+ + Succinic semialdehyde → 2 H+ + NADH + Succinate  (cytosol)
   Genes: WP_068040185.1 or WP_068042924.1 or WP_068046881.1 or WP_068049053.1 or WP_084471286.1

25. Succinate-semialdehyde dehydrogenase (NADP), EC 1.2.1.79
   H2O + NADP+ + Succinic semialdehyde → 2 H+ + NADPH + Succinate  (cytosol)
   Genes: WP_068037781.1 or WP_068039884.1 or WP_068042924.1 or WP_068046881.1 or WP_068049053.1 or WP_084471286.1

26. Spermidine synthase, EC 2.5.1.16
   S-Adenosylmethioninamine + Putrescine → 5-Methylthioadenosine + H+ + Spermidine  (cytosol)
   Genes: WP_068039612.1

27. Methylthioadenosine nucleosidase, EC 3.2.2.9
   5-Methylthioadenosine + H2O → 5-Methylthio-D-ribose + Adenine  (cytosol)
   Genes: WP_068047942.1

28. L Arginine pyruvate transaminase, EC 2.6.1.84
   L-Arginine + Pyruvate ⇌ L-Alanine + 2-Oxoarginine  (cytosol)
   Genes: WP_068041339.1

29. Oxoarginine decarboxylase, EC 4.1.1.75
   H+ + 2-Oxoarginine → CO2 + 4-Guanidinobutanal  (cytosol)
   Genes: WP_068043617.1

30. 4 Guanidinobutanoate, EC 1.2.1.54
   H2O + NAD+ + 4-Guanidinobutanal → 2 H+ + NADH + 4 Guanidinobutanoate  (cytosol)
   Genes: WP_084471229.1

31. 4-Guanidinobutanoate amidinohydrolase, EC 3.5.3.7
   H2O + 4 Guanidinobutanoate → 4-Aminobutanoate + Urea  (cytosol)

32. Ornithine cyclodeaminase, EC 4.3.1.12
   Ornithine → Ammonium + L-Proline  (cytosol)
   Genes: WP_068042929.1

33. Ornithine Decarboxylase, EC 4.1.1.17
   H+ + Ornithine → CO2 + Putrescine  (cytosol)
   Genes: WP_068040584.1

34. Adenosylmethionine decarboxylase, EC 4.1.1.50
   S-Adenosyl-L-methionine + H+ → S-Adenosylmethioninamine + CO2  (cytosol)
   Genes: WP_068037734.1

35. Aminopeptidase (pro-gly)
   H2O + L-Prolinylglycine → Glycine + L-Proline  (cytosol)
   Genes: WP_068039022.1

36. Carbamoyl-phosphate synthase (glutamine-hydrolysing), EC 6.3.5.5
   2 ATP + L-Glutamine + H2O + Bicarbonate → 2 ADP + Carbamoyl phosphate + L-Glutamate + 2 H+ + Phosphate  (cytosol)
   Genes: WP_068037230.1 or WP_068037233.1

Genes: WP_068041381.1, WP_068044670.1, WP_068050014.1, WP_068049053.1, WP_084471229.1, WP_068038262.1, WP_068038265.1, WP_068050049.1, WP_084470540.1, WP_084471072.1, WP_068038260.1, WP_068037734.1, WP_068038435.1, WP_068039022.1, WP_068040584.1, WP_068038432.1, WP_068038252.1, WP_068041339.1, WP_068037230.1, WP_068037233.1, WP_068046394.1, WP_084470892.1, WP_068046308.1, WP_068047942.1, WP_068043617.1, WP_068038256.1, WP_068042929.1, WP_068036371.1, WP_068043306.1, WP_068044402.1, WP_068043308.1, WP_068039612.1, WP_068040185.1, WP_068042924.1, WP_068046881.1, WP_084471286.1, WP_068037781.1, WP_068039884.1

Subsystem: Arginine and proline metabolism